L-proline biosynthesis in Sodalis glossinidius str. 'morsitans'

Class: Amino-acid biosynthesis. Proteins placed by automatic annotation (unreviewed entries).

Sub-pathway: L-proline from L-glutamate 5-semialdehyde
Step 1 of 1: pyrroline-5-carboxylate reductase (EC 1.5.1.2). Genes: proC (SG2028, Q2NRC2)
  L-proline + NADP(+) = (S)-1-pyrroline-5-carboxylate + NADPH + 2 H(+) [RHEA:14109]
  L-proline + NAD(+) = (S)-1-pyrroline-5-carboxylate + NADH + 2 H(+) [RHEA:14105]
